Nitrospiraceae bacterium isolate NOB02 (Dengtongchu/Genome-metabolic-model): 4 hydroxyphenylacetate catabolism
Organism: Nitrospiraceae bacterium
7 reactions and 1 gene.
The model file names no subsystems; reactions are grouped by the subsystem or pathway that their identifiers have in BiGG, VMH, KEGG or MetaCyc, so a group may be only a fragment of its pathway.

- 4 Hydroxyphenylacetic acid C8H8O3 + FADH2 + O2 → 3-4-Dihydroxyphenylacetate + FAD + H2O in the cytosol. 4 hydroxyphenylacetate 3 monooxygenase FADH2 (EC 1.14.14.9), no gene assigned.
- 3-4-Dihydroxyphenylacetate + O2 → 2-Hydroxy-5-carboxymethylmuconate-Semialdehyde + H+ in the cytosol. 3 4 dihydroxyphenylacetate 2 3 dioxygenase (EC 1.13.11.15), no gene assigned.
- 2-Hydroxy-5-carboxymethylmuconate-Semialdehyde + H2O + NAD+ → 5-Carboxymethyl-2-hydroxymuconate + 2 H+ + NADH in the cytosol. 4 carboxy 2 hydroxymuconate 6 semialdehyde dehydrogenase (EC 1.1.1.312, 1.2.1.60), no gene assigned.
- 5-Carboxymethyl-2-hydroxymuconate → 5-Carboxy-2-oxohept-3-enedioate in the cytosol. 5 carboxymethyl 2 hydroxymuconate delta isomerase (EC 5.3.3.10), no gene assigned.
- 5-Carboxy-2-oxohept-3-enedioate + H+ → 2-Hydroxyhepta-2-4-dienedioate + CO2 in the cytosol. 5 carboxy 2 oxohept 3 enedioate decarboxylation, encoded by MEX5281393_1.
- 2-Hydroxyhepta-2-4-dienedioate + H2O → 4-Hydroxy-2-ketopimelate in the cytosol. 2hh24dd hydratase, no gene assigned.
- 4-Hydroxy-2-ketopimelate → Pyruvate + Succinic semialdehyde in the cytosol. 4h2kpi Lyase (EC 4.1.2.52), no gene assigned.